One subsystem of AGORA2 Syntrophus aciditrophicus SB, a genome-scale metabolic model of Syntrophus aciditrophicus SB, version 2.01: 10 reactions and 6 genes.

reaction | equation | compartment | EC | gene rule | PMID
DCMP Deaminase | dCMP + H2O + H+ <-> dUMP + Ammonium | cytosol | 3.5.4.12 | SYN_RS00890 | -
5-Nucleotidase (dUMP) | dUMP + H2O -> Deoxyuridine + phosphate | cytosol | 3.1.3.5, 3.1.3.89 | SYN_RS02785 or SYN_RS08875 | -
DUTP Diphosphatase | dUTP + H2O -> dUMP + H+ + Diphosphate | cytosol | 3.6.1.-, 3.6.1.23, 3.6.1.9 | SYN_RS12630 | -
5-Nucleotidase (dCMP) | dCMP + H2O -> Deoxycytidine + phosphate | cytosol | 3.1.3.5, 3.1.3.89 | SYN_RS02785 | -
Deoxycytidine Deaminase | Deoxycytidine + H2O + H+ -> Deoxyuridine + Ammonium | cytosol | 3.5.4.5 | SYN_RS02290 | -
5-Nucleotidase (CMP) | CMP + H2O -> Cytidine + phosphate | cytosol | 3.1.3.5, 3.1.3.91 | SYN_RS02785 | -
Cytidine Deaminase | Cytidine + H2O + H+ -> Ammonium + Uridine | cytosol | 3.5.4.5 | SYN_RS02290 | -
5-Nucleotidase (dTMP) | dTMP + H2O -> phosphate + Thymidine | cytosol | 3.1.3.35, 3.1.3.5, 3.1.3.89 | SYN_RS02785 | -
P1,P4-Bis(5-nucleosyl)-tetraphosphate nucleotidohydrolase | H2O + P1,P4-Bis(5-uridyl) tetraphosphate; UppppU <-> 2 H+ + UMP + UTP | cytosol | 3.6.1.17 | SYN_RS10400 | -
5-Nucleotidase (UMP) | H2O + UMP -> phosphate + Uridine | cytosol | 3.1.3.5 | SYN_RS02785 | -

Subsystem: Pyrimidine catabolism